A KEGG organism pathway
Organism: Cellulomonas chengniuliangii (Prokaryotes > Bacteria > Actinomycetota > Cellulomonas)
Projected from a reference pathway through KEGG orthologs, so not all of it need apply to this organism.

Genes:
  rnc (NP064_05550): ribonuclease III [K03685; EC 3.1.26.3]
  orn (NP064_10895): oligoribonuclease [K13288; EC 3.1.-.-]

Name of this pathway: Ribosome biogenesis in eukaryotes - Cellulomonas chengniuliangii
KEGG pathway cche03008
Class: Genetic Information Processing > Translation
